L-serine biosynthesis in Terribacillus aidingensis

Class: Amino-acid biosynthesis. Proteins placed by automatic annotation (unreviewed entries).

Sub-pathway: L-serine from 3-phospho-D-glycerate
Step 1 of 3: phosphoglycerate dehydrogenase (EC 1.1.1.95); 2-oxoglutarate reductase (EC 1.1.1.399). Genes: SAMN05421503_0067 (A0A285N3H0)
  (2R)-3-phosphoglycerate + NAD(+) = 3-phosphooxypyruvate + NADH + H(+) [RHEA:12641]
  (R)-2-hydroxyglutarate + NAD(+) = 2-oxoglutarate + NADH + H(+) [RHEA:49612]
